A KEGG organism pathway
Organism: Ralstonia solanacearum PSI07 (Prokaryotes > Bacteria > Betaproteobacteria > Ralstonia)
The steps and any description are KEGG's general ones. This genome's genes are matched to them by orthology.

Genes
- fliE (RPSI07_mp0345): Flagellar hook-basal body complex protein fliE [K02408]
- fliF (RPSI07_mp0346): FliF: Flagellar biosynthesis protein, M-ring protein, Belongs to the fliF family [K02409]
- fliG (RPSI07_mp0347): FliG: Flagellar Biosynthesis protein; motor switch protein [K02410]
- fliH (RPSI07_mp0348): flagellar assembly protein flih [K02411]
- fliI (RPSI07_mp0349): FliI: Flagellar Biosynthesis protein; flagellum-specific ATP synthase [K02412; EC 7.4.2.8]
- fliJ (RPSI07_mp0350): FliJ: flagellar biosynthesis protein, belongs to the fliJ family [K02413]
- fliK (RPSI07_mp0351): flagellar hook-length control protein [K02414]
- fliL (RPSI07_mp0335): Flagellar basal body-associated protein FliL [K02415]
- fliM (RPSI07_mp0334): flagellar motor switching and energizing component [K02416]
- fliN (RPSI07_mp0333): flagellar motor switching and energizing component. fliN/mopA/spaO family [K02417]
- fliO (RPSI07_mp0332): flagellar flio transmembrane protein [K02418]
- fliP (RPSI07_mp0331): fliP: flagellar biosynthesis protein. fliP/mopC/spaP family [K02419]
- fliQ (RPSI07_mp0330): FliQ: flagellar biosynthesis protein. fliQ/mopD/spaQ family [K02420]
- fliR (RPSI07_mp0329): FliR: flagellar biosynthesis inner membrane protein. fliR/mopE/spaR family [K02421]
- flhA (RPSI07_mp1381): Flagellar biosynthesis protein. FHIPEP family [K02400]
- flhB (RPSI07_mp1382): flagellar export pore protein [K02401]
- flgA (RPSI07_mp0314): flagella basal body p-ring formation protein [K02386]
- flgB (RPSI07_mp0315): flagellar component of cell-proximal portion of basal-body rod, protein flgb [K02387]
- flgC (RPSI07_mp0316): Flagellar basal-body rod protein flgC (proximal rod protein) [K02388]
- flgD (RPSI07_mp0318): flagellar hook assembly protein, basal-body rod modification [K02389]
- flgE (RPSI07_mp0319): flagellar hook protein FlgE [K02390]
- flgF (RPSI07_mp0320): flagellar component of cell-proximal portion of basal-body rod [K02391]
- flgG (RPSI07_mp0321): FlgG: Flagellar basal-body rod protein [K02392]
- flgH (RPSI07_mp0322): flagellar protein of basal-body outer-membrane L ring [K02393]
- flgI (RPSI07_mp0323): FlgI: Flagellar P-ring protein; signal peptide [K02394]
- flgJ (RPSI07_mp0324): FlgJ: Peptidoglycan hydrolase (muramidase), flagellar protein [K02395]
- flgK (RPSI07_mp0325): flagellar hook-filament junction protein 1 [K02396]
- flgL (RPSI07_mp0326): flagellar hook-filament junction protein protein 3 [K02397]
- fliC (RPSI07_mp0338): flagellar filament structural protein (flagellin protein) [K02406]
- fliD (RPSI07_mp0339): flagellar hook-associated protein 2 (Filament cap protein) [K02407]
- fliS (RPSI07_mp0340): Flagellar protein potentiates polymerization fliS [K02422]
- RPSI07_0605: putative type III effector protein [K02423]
- fliT (RPSI07_mp0341): flagellar protein flit [K02423]
- motA (RPSI07_mp1400): MotA: chemotaxis protein; proton conductor component of flagella motor, torque generator [K02556]
- motB (RPSI07_mp1399): Chemotaxis protein motB (Motility protein B), flagellar motor protein [K02557]
- flgM (RPSI07_mp0313): negative regulator of flagellin synthesis (Anti-sigma-28 factor) protein [K02398]
- flgN (RPSI07_mp0312): flagella synthesis protein flgn [K02399]
- RPSI07_0005: putative RNA polymerase sigma factor [K03086]
- rpoD (RPSI07_1208): RNA polymerase sigma70 factor [K03086]
- flhD (RPSI07_mp1403): DNA-binding transcriptional dual regulator with FlhC [K02403]
- flhC (RPSI07_mp1402): Flagellar transcriptional activator flhC; sigma factor, dual regulator with flhD [K02402]
- rpoN (RPSI07_2998): sigma N (sigma 54) factor of RNA polymerase [K03092]
- rpoN (RPSI07_mp1786): rna polymerase sigma N (Sigma 54) factor transcription regulator protein [K03092]
- fliA (RPSI07_mp1378): RNA polymerase sigma factor for flagellar operon [K02405]

The pathway described above: Flagellar assembly - Ralstonia solanacearum PSI07
KEGG pathway rsl02040
Class: Cellular Processes > Cell motility
